# Protein biosynthesis > organelle machinery > mitochondrial ribosome > small ribosomal subunit proteome > component mtRPS13 or psRPS13

Organism: Daucus carota
Source: MapMan bin assignment (PLAZA 5.0)

Genes assigned to this bin (2):
- DCAR_032430
- DCAR_002816

Identifier: 17.7.1.2.11
Parent bin: Protein biosynthesis > organelle machinery > mitochondrial ribosome > small ribosomal subunit proteome
